A KEGG organism pathway
Organism: Malaciobacter canalis (Prokaryotes > Bacteria > Campylobacterota > Malaciobacter)
Derived from the reference map by orthology, which does not show that the pathway is active here.

[Reaction sequence 1 (genes listed for only part of it)]
1. GTP => 2,5-Diamino-6-(5-phospho-D-ribosylamino)pyrimidin-4(3H)-one. GTP + 4 H2O <=> Formate + 2,5-Diamino-6-(5-phospho-D-ribosylamino)pyrimidin-4(3H)-one + 2 Orthophosphate (R00425, EC 3.5.4.25). Catalysed by GTP cyclohydrolase II: ribA2 (ACAN_2056), ribA1 (ACAN_1403); 3,4-dihydroxy 2-butanone 4-phosphate synthase / GTP cyclohydrolase II: ribAB (ACAN_1414).
2. 2,5-Diamino-6-(5-phospho-D-ribosylamino)pyrimidin-4(3H)-one => 5-Amino-6-(5'-phosphoribosylamino)uracil. 2,5-Diamino-6-(5-phospho-D-ribosylamino)pyrimidin-4(3H)-one + H2O <=> 5-Amino-6-(5'-phosphoribosylamino)uracil + Ammonia (R03459, EC 3.5.4.26). Catalysed by diaminohydroxyphosphoribosylaminopyrimidine deaminase / 5-amino-6-(5-phosphoribosylamino)uracil reductase: ribD (ACAN_0396).
3. 5-Amino-6-(5'-phosphoribosylamino)uracil => 5-Amino-6-(5'-phospho-D-ribitylamino)uracil. 5-Amino-6-(5'-phospho-D-ribitylamino)uracil + NADP+ <=> 5-Amino-6-(5'-phosphoribosylamino)uracil + NADPH + H+ (R03458, EC 1.1.1.193). Catalysed by diaminohydroxyphosphoribosylaminopyrimidine deaminase / 5-amino-6-(5-phosphoribosylamino)uracil reductase: ribD.
4. 5-Amino-6-(5'-phospho-D-ribitylamino)uracil => 5-Amino-6-(1-D-ribitylamino)uracil. Reaction R07280. No gene is listed for this step.
5. New starting compound: D-Ribulose 5-phosphate => L-3,4-Dihydroxybutan-2-one 4-phosphate. D-Ribulose 5-phosphate <=> L-3,4-Dihydroxybutan-2-one 4-phosphate + Formate (R07281, EC 4.1.99.12). Catalysed by 3,4-dihydroxy 2-butanone 4-phosphate synthase: ribB (ACAN_2136); 3,4-dihydroxy 2-butanone 4-phosphate synthase / GTP cyclohydrolase II: ribAB.
6. 5-Amino-6-(1-D-ribitylamino)uracil + L-3,4-Dihydroxybutan-2-one 4-phosphate => 6,7-Dimethyl-8-(D-ribityl)lumazine. 5-Amino-6-(1-D-ribitylamino)uracil + L-3,4-Dihydroxybutan-2-one 4-phosphate <=> 6,7-Dimethyl-8-(D-ribityl)lumazine + 2 H2O + Orthophosphate (R04457, EC 2.5.1.78). Catalysed by 6,7-dimethyl-8-ribityllumazine synthase: ribH (ACAN_0208).
7. 6,7-Dimethyl-8-(D-ribityl)lumazine => Riboflavin. 2 6,7-Dimethyl-8-(D-ribityl)lumazine <=> Riboflavin + 5-Amino-6-(1-D-ribitylamino)uracil (R00066, EC 2.5.1.9). Catalysed by riboflavin synthase: ribE (ACAN_2716).
8. Riboflavin => FMN. ATP + Riboflavin <=> ADP + FMN (R00549, EC 2.7.1.26). Catalysed by riboflavin kinase / FMN adenylyltransferase: ribF (ACAN_0196).
9. FMN => FAD. ATP + FMN <=> Diphosphate + FAD (R00161, EC 2.7.7.2). Catalysed by riboflavin kinase / FMN adenylyltransferase: ribF.

[Further reactions]
* FMN => Reduced FMN. Reduced FMN + NAD+ <=> FMN + NADH + H+ (R05705, EC 1.5.1.39). Catalysed by FMN reductase [NAD(P)H]: rdxA (ACAN_0019).
* Reduced FMN => Dimethylbenzimidazole. Reduced FMN + Oxygen <=> Dimethylbenzimidazole + D-Erythrose 4-phosphate + H2O (R09083, EC 1.13.11.79). Catalysed by 5,6-dimethylbenzimidazole synthase: bluB (ACAN_0060).
* Dimethylallyl phosphate + Reduced FMN => Prenylated FMNH2. Dimethylallyl phosphate + Reduced FMN <=> Prenylated FMNH2 + Orthophosphate (R11225, EC 2.5.1.129). Catalysed by flavin prenyltransferase: ubiX (ACAN_1685).
* FMN => Reduced FMN. Reduced FMN + NADP+ <=> FMN + NADPH + H+ (R05706, EC 1.5.1.39). Catalysed by FMN reductase [NAD(P)H]: rdxA.

Name of this pathway: Riboflavin metabolism - Malaciobacter canalis
KEGG pathway acaa00740
Class: Metabolism > Metabolism of cofactors and vitamins
